2792979.9 (emmamglass/bacterialvaginosis_interactions): Glycerolipid metabolism
Organism: Gardnerella swidsinskii
4 reactions and 6 genes.
The model file names no subsystems; reactions are grouped by the subsystem or pathway that their identifiers have in BiGG, VMH, KEGG or MetaCyc, so a group may be only a fragment of its pathway.
Identifiers like clj:CLJU_c08770 are KEGG genes, often of other species, which seem to stand in for this genome's matching genes.

1. Phosphatidylglycerol:Membrane-Derived-Oligosaccharide-D-Glucose Glycerophosphotransferase, EC 2.7.8.20
   Diglucosyl-diacylglycerol + Phosphatidylglycerol <-> Glycerophosphoglycoglycerolipid + 1,2-Diacyl-sn-glycerol  (cytosol)
   Genes: clj:CLJU_c08770

2. ATP:1,2-diacylglycerol 3-phosphotransferase, EC 2.7.1.107
   1,2-Diacyl-sn-glycerol + ATP <-> ADP + H+ + 1,2-diacyl-sn-glycerol 3-phosphate  (cytosol)
   Genes: bado:BBMN23_0398 or apr:Apre_0330

3. UDPglucose:1,2-diacylglycerol 3-D-glucosyltransferase, EC 2.4.1.157, 2.4.1.336
   UDP-glucose + 1,2-Diacyl-sn-glycerol <-> Glcbeta1->3acyl2Gro + UDP  (cytosol)
   Genes: gva:HMPREF0424_1138

4. Sn-Glycerol-3-Phosphate Phosphohydrolase, EC 3.1.3.21
   Glycerol-3-phosphate + H2O -> Glycerol + Phosphate  (cytosol)
   Genes: gom:D7316_01316 or gva:HMPREF0424_0678

Genes: bado:BBMN23_0398, apr:Apre_0330, clj:CLJU_c08770, gom:D7316_01316, gva:HMPREF0424_0678, gva:HMPREF0424_1138